# JAK-STAT signaling pathway - Mandrillus leucophaeus (drill)
KEGG pathway mleu04630
Organism: Mandrillus leucophaeus (drill) (Eukaryotes > Animals > Mammals > Primates)
The steps and any description are KEGG's general ones. This genome's genes are matched to them by orthology.
Class: Environmental Information Processing > Signal transduction

## Interactions and regulation (reference wiring, genes placed by orthology)
Key: -> activation, -| inhibition, => induced expression, =| repressed expression, --- binding, -+- dissociation, ..> indirect effect, -/- lost interaction, ... state change.
IL2 group (IL2, IL4, IL7, IL9, IL21, TSLP) -> the complex of IL2RA group (IL2RA, IL2RB, IL2RG, IL4R, IL7R, IL9R, IL15RA, IL21R, CRLF2) + JAK1/JAK3
the complex of IL2RA group + JAK1/JAK3 -> STAT1 group (STAT1, STAT3, STAT5A, STAT6, 105553080 [STAT5B]) (phosphorylation)
STAT1 group ... STAT1 group
STAT1 group => CISH; SOCS2 group (SOCS2, SOCS4, SOCS5, SOCS6, SOCS7); BCL2; BCL2L1; MCL1; PIM1; MYC; CCND1/CCND2/CCND3; CDKN1A; 105535433 [AOX]/105535434 [AOX]/105535457 [AOX]; GFAP
CISH -| STAT1 group; STAT5A/105553080 [STAT5B]; STAT1/STAT3/STAT6; STAT3; STAT3/STAT4; STAT3/STAT5A/105553080 [STAT5B]; STAT1/STAT2; STAT1/STAT3
STAT3 ... STAT3
STAT3 => CISH; SOCS2 group; BCL2; BCL2L1; MCL1; PIM1; MYC; CCND1/CCND2/CCND3; CDKN1A; 105535433 [AOX]/105535434 [AOX]/105535457 [AOX]; GFAP
SOCS2 group -| JAK1/JAK3; JAK2; the complex of JAK1/JAK2 + TYK2; the complex of JAK1/JAK3 + TYK2; the complex of JAK2 + TYK2; the complex of JAK1 + TYK2; JAK1/JAK2
JAK1/JAK3 -> PTPN11; PIK3CA group (PIK3CA, PIK3CD, PIK3CB, PIK3R3, PIK3R1, PIK3R2) (phosphorylation)
PIK3CA group -> AKT3/AKT1/AKT2 (indirect effect)
AKT3/AKT1/AKT2 -> MTOR (indirect effect)
the complex of JAK1/JAK3 + TYK2 -> PTPN11; PIK3CA group (phosphorylation)
the complex of JAK1/JAK2 + TYK2 -> PTPN11; PIK3CA group (phosphorylation)
JAK2 -> PTPN11; PIK3CA group (phosphorylation)
the complex of JAK1 + TYK2 -> PTPN11; PIK3CA group (phosphorylation)
the complex of JAK2 + TYK2 -> PTPN11; PIK3CA group (phosphorylation)
JAK1/JAK2 -> PTPN11; PIK3CA group (phosphorylation)
STAT1/STAT3/STAT6 ... STAT1/STAT3/STAT6
STAT1/STAT3/STAT6 => CISH; SOCS2 group; BCL2; BCL2L1; MCL1; PIM1; MYC; CCND1/CCND2/CCND3; CDKN1A; 105535433 [AOX]/105535434 [AOX]/105535457 [AOX]; GFAP
STAT5A/105553080 [STAT5B] ... STAT5A/105553080 [STAT5B]
STAT5A/105553080 [STAT5B] => CISH; SOCS2 group; BCL2; BCL2L1; MCL1; PIM1; MYC; CCND1/CCND2/CCND3; CDKN1A; 105535433 [AOX]/105535434 [AOX]/105535457 [AOX]; GFAP
STAT1/STAT2 ... STAT1/STAT2
STAT1/STAT2 => CISH; SOCS2 group; BCL2; BCL2L1; MCL1; PIM1; MYC; CCND1/CCND2/CCND3; CDKN1A; 105535433 [AOX]/105535434 [AOX]/105535457 [AOX]; GFAP
STAT3/STAT5A/105553080 [STAT5B] ... STAT3/STAT5A/105553080 [STAT5B]
STAT3/STAT5A/105553080 [STAT5B] => CISH; SOCS2 group; BCL2; BCL2L1; MCL1; PIM1; MYC; CCND1/CCND2/CCND3; CDKN1A; 105535433 [AOX]/105535434 [AOX]/105535457 [AOX]; GFAP
STAT3/STAT4 ... STAT3/STAT4
STAT3/STAT4 => CISH; SOCS2 group; BCL2; BCL2L1; MCL1; PIM1; MYC; CCND1/CCND2/CCND3; CDKN1A; 105535433 [AOX]/105535434 [AOX]/105535457 [AOX]; GFAP
STAT1/STAT3 ... STAT1/STAT3
STAT1/STAT3 => CISH; SOCS2 group; BCL2; BCL2L1; MCL1; PIM1; MYC; CCND1/CCND2/CCND3; CDKN1A; 105535433 [AOX]/105535434 [AOX]/105535457 [AOX]; GFAP
STAT1/STAT3 ... STAT1/STAT3
STAT1/STAT3 => CISH; SOCS2 group; BCL2; BCL2L1; MCL1; PIM1; MYC; CCND1/CCND2/CCND3; CDKN1A; 105535433 [AOX]/105535434 [AOX]/105535457 [AOX]; GFAP
PTPN2 -| JAK1/JAK3; JAK2; the complex of JAK1/JAK2 + TYK2; the complex of JAK1/JAK3 + TYK2; the complex of JAK2 + TYK2; the complex of JAK1 + TYK2; JAK1/JAK2 (dephosphorylation)
PTPN6 -| JAK1/JAK3; JAK2; the complex of JAK1/JAK2 + TYK2; the complex of JAK1/JAK3 + TYK2; the complex of JAK2 + TYK2; the complex of JAK1 + TYK2; JAK1/JAK2 (dephosphorylation)
STAM/STAM2 -> JAK1/JAK3; JAK2; the complex of JAK1/JAK2 + TYK2; the complex of JAK1/JAK3 + TYK2; the complex of JAK2 + TYK2; the complex of JAK1 + TYK2; JAK1/JAK2
IL3/IL5/CSF2 -> the complex of JAK2 + IL3RA group (IL3RA, IL5RA, CSF2RA, CSF2RB)
the complex of JAK2 + IL3RA group -> STAT5A/105553080 [STAT5B] (phosphorylation)
IL6 group (IL6, IL11, IL13, IL27, IL31, OSM, LIF, CNTF, CTF1, CLCF1) -> the complex of JAK1/JAK2 + IL4R group (IL4R, IL6R, IL6ST, IL11RA, IL13RA1, IL13RA2, IL31RA, OSMR, LIFR, CNTFR) + TYK2
the complex of JAK1/JAK2 + IL4R group + TYK2 -> STAT1/STAT3/STAT6 (phosphorylation)
IL10 group (IL10, IL19, IL22, IL20, IL24, IL26) -> the complex of IL10RA group (IL10RA, IL10RB, IL20RA, IL20RB, IL22RA1, IL22RA2) + JAK1/JAK3 + TYK2
the complex of IL10RA group + JAK1/JAK3 + TYK2 -> STAT3 (phosphorylation)
PTPN2 -| STAT1 group; STAT5A/105553080 [STAT5B]; STAT1/STAT3/STAT6; STAT3; STAT3/STAT4; STAT3/STAT5A/105553080 [STAT5B]; STAT1/STAT2; STAT1/STAT3 (dephosphorylation)
PIAS1 group (PIAS1, PIAS2, PIAS3, PIAS4) -| STAT1 group; STAT5A/105553080 [STAT5B]; STAT1/STAT3/STAT6; STAT3; STAT3/STAT4; STAT3/STAT5A/105553080 [STAT5B]; STAT1/STAT2; STAT1/STAT3
IL12A/IL12B/IL23A -> the complex of JAK2 + IL12RB1/IL12RB2/IL23R + TYK2
the complex of JAK2 + IL12RB1/IL12RB2/IL23R + TYK2 -> STAT3/STAT4 (phosphorylation)
EPO group (EPO, PRL, THPO, CSF3, LEP, 105551725 [GH], 105551727 [GH], 105551728 [GH], 105551730 [GH], 105551752 [GH]) -> the complex of JAK2 + GHR group (GHR, PRLR, MPL, CSF3R, LEPR, 105533027 [EPOR], 105550189 [EPOR])
the complex of JAK2 + GHR group -> STAT3/STAT5A/105553080 [STAT5B] (phosphorylation)
IFNA8 group (IFNA8, IFNA2, IFNA6, IFNB1, IFNE, IFNK, 105533798 [IFNA], 105537892 [IFNA], 105537894 [IFNA], 105545736 [IFNW]) -> the complex of JAK1 + IFNAR1 group (IFNAR1, IFNAR2, IFNLR1, IL10RB, 105546382 [IFNAR1]) + TYK2
the complex of JAK1 + IFNAR1 group + TYK2 -> STAT1/STAT2 (phosphorylation)
EP300/CREBBP -> STAT1 group; STAT5A/105553080 [STAT5B]; STAT1/STAT3/STAT6; STAT3; STAT3/STAT4; STAT3/STAT5A/105553080 [STAT5B]; STAT1/STAT2; STAT1/STAT3
FHL1 ubiquitinates STAT1 group, STAT5A/105553080 [STAT5B], STAT1/STAT3/STAT6, STAT3, STAT3/STAT4, STAT3/STAT5A/105553080 [STAT5B], STAT1/STAT2 and STAT1/STAT3
IFNG -> the complex of JAK1/JAK2 + IFNGR1/IFNGR2
the complex of JAK1/JAK2 + IFNGR1/IFNGR2 -> STAT1/STAT3 (phosphorylation)
EGF/PDGFA/PDGFB -> the complex of JAK1/JAK2 + EGFR/PDGFRA/PDGFRB
the complex of JAK1/JAK2 + EGFR/PDGFRA/PDGFRB -> STAT1/STAT3 (phosphorylation)
IRF9 --- STAT1/STAT2
the complex of GRB2 + PTPN11 -> SOS1/SOS2
SOS1/SOS2 -> HRAS
HRAS -> RAF1

## Genes
105535433: aldehyde oxidase [K00157; EC 1.2.3.1]
105535434: aldehyde oxidase [K00157; EC 1.2.3.1]
105535457: aldehyde oxidase [K00157; EC 1.2.3.1]
PIK3CA (105539923): phosphatidylinositol 4,5-bisphosphate 3-kinase catalytic subunit alpha isoform [K00922; EC 2.7.1.153]
PIK3CD (105549588): phosphatidylinositol 4,5-bisphosphate 3-kinase catalytic subunit delta isoform [K00922; EC 2.7.1.153]
PIK3CB (105552763): phosphatidylinositol 4,5-bisphosphate 3-kinase catalytic subunit beta isoform [K00922; EC 2.7.1.153]
BCL2 (105535165): apoptosis regulator Bcl-2 isoform X1 [K02161]
MCL1 (105534759): induced myeloid leukemia cell differentiation protein Mcl-1 isoform X1 [K02539]
PIK3R3 (105531763): phosphatidylinositol 3-kinase regulatory subunit gamma isoform X1 [K02649]
PIK3R1 (105543389): phosphatidylinositol 3-kinase regulatory subunit alpha isoform X1 [K02649]
PIK3R2 (105547376): phosphatidylinositol 3-kinase regulatory subunit beta [K02649]
HRAS (105549333): GTPase HRas isoform X1 [K02833]
SOS1 (105551898): son of sevenless homolog 1 [K03099]
SOS2 (105553627): son of sevenless homolog 2 [K03099]
EGF (105532399): pro-epidermal growth factor isoform X1 [K04357]
PDGFA (105537884): platelet-derived growth factor subunit A [K04359]
EGFR (105529594): epidermal growth factor receptor [K04361; EC 2.7.10.1]
PDGFRA (105529382): platelet-derived growth factor receptor alpha isoform X1 [K04363; EC 2.7.10.1]
GRB2 (105538707): growth factor receptor-bound protein 2 isoform X1 [K04364]
RAF1 (105542175): RAF proto-oncogene serine/threonine-protein kinase isoform X1 [K04366; EC 2.7.11.1]
MYC (105537628): myc proto-oncogene protein [K04377]
JAK2 (105545438): tyrosine-protein kinase JAK2 isoform X1 [K04447; EC 2.7.10.2]
AKT3 (105540494): RAC-gamma serine/threonine-protein kinase isoform X1 [K04456; EC 2.7.11.1]
AKT1 (105541755): RAC-alpha serine/threonine-protein kinase [K04456; EC 2.7.11.1]
AKT2 (105542359): RAC-beta serine/threonine-protein kinase [K04456; EC 2.7.11.1]
EP300 (105538831): histone acetyltransferase p300 isoform X1 [K04498; EC 2.3.1.48]
CREBBP (105541509): CREB-binding protein [K04498; EC 2.3.1.48]
CCND1 (105544506): G1/S-specific cyclin-D1 [K04503]
BCL2L1 (105539496): bcl-2-like protein 1 isoform X1 [K04570]
IFNG (105537103): interferon gamma [K04687]
STAT3 (105552958): signal transducer and activator of transcription 3 [K04692]
IRF9 (105532728): interferon regulatory factor 9 [K04693]
SOCS2 (105548922): suppressor of cytokine signaling 2 [K04695]
SOCS4 (105553584): suppressor of cytokine signaling 4 [K04697]
SOCS5 (105528833): suppressor of cytokine signaling 5 [K04698]
SOCS6 (105530707): suppressor of cytokine signaling 6 [K04699]
SOCS7 (105543000): LOW QUALITY PROTEIN: suppressor of cytokine signaling 7 [K04699]
CISH (105548967): cytokine-inducible SH2-containing protein isoform X1 [K04701]
PIM1 (105544243): serine/threonine-protein kinase pim-1 [K04702; EC 2.7.11.1]
STAM (105537084): signal transducing adaptor molecule [K04705]
STAM2 (105545089): signal transducing adaptor molecule [K04705]
PIAS1 (105530923): E3 SUMO-protein ligase PIAS1 isoform X1 [K04706; EC 2.3.2.-]
IL3 (105531358): interleukin-3 [K04736]
IL3RA (105554243): interleukin-3 receptor subunit alpha [K04737]
CSF2RB (105538912): cytokine receptor common subunit beta isoform X1 [K04738]
IL6R (105544816): interleukin-6 receptor subunit alpha isoform X1 [K05055]
IL11RA (105539679): interleukin-11 receptor subunit alpha isoform X1 [K05056]
OSMR (105529089): oncostatin-M-specific receptor subunit beta isoform X1 [K05057]
LIFR (105529048): leukemia inhibitory factor receptor [K05058]
CNTFR (105539673): ciliary neurotrophic factor receptor [K05059]
IL6ST (105551494): interleukin-6 receptor subunit beta [K05060]
CSF3R (105545944): granulocyte colony-stimulating factor receptor isoform X1 [K05061]
LEPR (105543518): leptin receptor isoform X1 [K05062]
IL12RB1 (105547587): interleukin-12 receptor subunit beta-1 [K05063]
IL12RB2 (105550102): interleukin 12 receptor beta-2 [K05064]
IL23R (105550099): interleukin 23 receptor [K05065]
CSF2RA (105554242): granulocyte-macrophage colony-stimulating factor receptor subunit alpha [K05066]
IL5RA (105551537): interleukin-5 receptor subunit alpha isoform X1 [K05067]
IL2RA (105535718): interleukin-2 receptor subunit alpha isoform X1 [K05068]
IL2RB (105538904): interleukin-2 receptor subunit beta isoform X1 [K05069]
IL2RG (105548157): cytokine receptor common subunit gamma isoform X1 [K05070]
IL4R (105541484): interleukin-4 receptor subunit alpha [K05071]
IL7R (105555430): interleukin-7 receptor subunit alpha [K05072]
IL9R (105541657): interleukin-9 receptor [K05073]
IL15RA (105535758): interleukin-15 receptor subunit alpha [K05074]
IL21R (105541366): interleukin-21 receptor isoform X1 [K05075]
IL13RA1 (105537511): interleukin-13 receptor subunit alpha-1 [K05076]
IL13RA2 (105542733): interleukin-13 receptor subunit alpha-2 [K05077]
CRLF2 (105555272): thymic stromal-derived lymphopoietin receptor [K05078]
105533027: erythropoietin receptor [K05079]
105550189: erythropoietin receptor-like [K05079]
GHR (105529330): growth hormone receptor isoform X1 [K05080]
PRLR (105531227): prolactin receptor [K05081]
MPL (105555123): thrombopoietin receptor [K05082]
PDGFRB (105543434): platelet-derived growth factor receptor beta isoform X1 [K05089; EC 2.7.10.1]
105546382: interferon receptor 1 [K05130]
IFNAR1 (105553144): interferon alpha/beta receptor 1 [K05130]
IFNAR2 (105546376): interferon alpha/beta receptor 2 [K05131]
IFNGR1 (105538544): interferon gamma receptor 1 [K05132]
IFNGR2 (105553170): interferon gamma receptor 2 [K05133]
IL10RA (105528209): interleukin-10 receptor subunit alpha [K05134]
IL10RB (105546378): interleukin-10 receptor subunit beta [K05135]
IL20RA (105538547): interleukin 20 receptor alpha [K05136]
IL20RB (105539867): interleukin 20 receptor beta [K05137]
IL22RA1 (105538100): interleukin 22 receptor alpha 1 [K05138]
IL22RA2 (105538545): interleukin 22 receptor alpha 2 [K05139]
IFNLR1 (105538122): interferon lambda receptor 1 [K05140]
IL6 (105534984): interleukin-6 isoform X1 [K05405]
IL12A (105552064): interleukin-12 subunit alpha isoform X1 [K05406]
105533798: interferon alpha [K05414]
IFNA8 (105533799): interferon alpha-8 [K05414]
IFNA2 (105533800): interferon alpha-2 [K05414]
IFNA6 (105537891): interferon alpha-6 [K05414]
105537892: interferon alpha [K05414]
105537894: interferon alpha [K05414]
IFNB1 (105545746): interferon beta [K05415]
IL11 (105551632): LOW QUALITY PROTEIN: interleukin-11 [K05417]
OSM (105538992): oncostatin-M isoform X1 [K05418]
LIF (105538993): leukemia inhibitory factor [K05419]
CNTF (105530759): ciliary neurotrophic factor [K05420]
CLCF1 (105544461): cardiotrophin-like cytokine factor 1 [K05421]
CSF3 (105553051): granulocyte colony-stimulating factor isoform X1 [K05423]
LEP (105550852): leptin [K05424]
IL12B (105529523): interleukin-12 subunit beta [K05425]
IL23A (105529947): interleukin 23 subunit alpha [K05426]
CSF2 (105531357): granulocyte-macrophage colony-stimulating factor [K05427]
IL5 (105531349): interleukin-5 [K05428]
IL2 (105538406): interleukin-2 [K05429]
IL4 (105531344): interleukin-4 isoform X1 [K05430]
IL7 (105545992): interleukin-7 isoform X1 [K05431]
IL9 (105531300): interleukin 9 [K05432]
IL21 (105538405): interleukin 21 [K05434]
IL13 (105531346): interleukin 13 [K05435]
TSLP (105546265): thymic stromal lymphopoietin [K05436]
EPO (105543667): erythropoietin isoform X1 [K05437]
105551725: somatotropin isoform X1 [K05438]
105551727: somatotropin-like isoform X1 [K05438]
105551728: somatotropin-like [K05438]
105551730: somatotropin-like isoform X1 [K05438]
105551752: somatotropin-like [K05438]
PRL (105552490): prolactin [K05439]
105545736: interferon omega [K05440]
IFNK (105549730): interferon kappa [K05441]
IFNE (105533797): interferon epsilon [K05442]
IL10 (105554609): interleukin 10 [K05443]
IL19 (105529835): interleukin 19 [K05444]
IL22 (105537105): interleukin 22 [K05445]
IL26 (105537104): interleukin 26 [K05446]
GFAP (105543820): glial fibrillary acidic protein [K05640]
PTPN6 (105541817): tyrosine-protein phosphatase non-receptor type 6 [K05697; EC 3.1.3.48]
CDKN1A (105544234): LOW QUALITY PROTEIN: cyclin-dependent kinase inhibitor 1 [K06625]
THPO (105541018): thrombopoietin isoform X1 [K06854]
MTOR (105551388): serine/threonine-protein kinase mTOR [K07203; EC 2.7.11.1]
PTPN11 (105552315): tyrosine-protein phosphatase non-receptor type 11 [K07293; EC 3.1.3.48]
CCND2 (105551132): G1/S-specific cyclin-D2 isoform X1 [K10151]
CCND3 (105544297): G1/S-specific cyclin-D3 isoform X1 [K10152]
JAK1 (105543512): tyrosine-protein kinase JAK1 [K11217; EC 2.7.10.2]
JAK3 (105547548): tyrosine-protein kinase JAK3 [K11218; EC 2.7.10.2]
TYK2 (105549798): non-receptor tyrosine-protein kinase TYK2 isoform X1 [K11219; EC 2.7.10.2]
STAT1 (105535217): signal transducer and activator of transcription 1-alpha/beta isoform X1 [K11220]
STAT2 (105529948): signal transducer and activator of transcription 2 isoform X1 [K11221]
STAT4 (105535215): signal transducer and activator of transcription 4 [K11222]
STAT5A (105552959): signal transducer and activator of transcription 5A [K11223]
105553080: signal transducer and activator of transcription 5B [K11224]
STAT6 (105545561): signal transducer and activator of transcription 6 [K11225]
FHL1 (105549751): four and a half LIM domains protein 1 isoform X1 [K14365]
PIAS2 (105538269): E3 SUMO-protein ligase PIAS2 [K16063; EC 2.3.2.-]
PIAS3 (105550285): E3 SUMO-protein ligase PIAS3 isoform X1 [K16064; EC 2.3.2.-]
PIAS4 (105530026): E3 SUMO-protein ligase PIAS4 [K16065; EC 2.3.2.27]
PDGFB (105538858): platelet-derived growth factor subunit B [K17386]
PTPN2 (105543562): tyrosine-protein phosphatase non-receptor type 2 [K18026; EC 3.1.3.48]
IL27 (105541390): interleukin 27 subunit alpha [K22629]
IL31RA (105551495): interleukin 31 receptor subunit alpha [K22630]
IL31 (105527969): interleukin 31 [K22631]
IL20 (105529815): interleukin 20 [K22667]
IL24 (105529868): interleukin 24 [K22668]
CTF1 (105541496): cardiotrophin 2 [K24382]
